Lipoprotein biosynthesis (N-acyl transfer) in Methylocystis hirsuta

Class: Protein modification. Proteins placed by automatic annotation (unreviewed entries).

Member: apolipoprotein N-acyltransferase (EC 2.3.1.269). Genes: lnt (D1O30_14875, A0A3M9XQW8)
  N-terminal S-1,2-diacyl-sn-glyceryl-L-cysteinyl-[lipoprotein] + a glycerophospholipid = N-acyl-S-1,2-diacyl-sn-glyceryl-L-cysteinyl-[lipoprotein] + a 2-acyl-sn-glycero-3-phospholipid + H(+) [RHEA:48228]
